Pathway: Apoptosis - multiple species - Amphiprion ocellaris (clown anemonefish)
KEGG pathway aoce04215
Organism: Amphiprion ocellaris (clown anemonefish) (Eukaryotes > Animals > Fishes > other Teleostei)
Projected from a reference pathway through KEGG orthologs, so not all of it need apply to this organism.
Class: Cellular Processes > Cell growth and death

## Interactions and regulation (reference wiring, genes placed by orthology)
* tnfrsf1a activates fadd.
* fadd activates casp10 group (casp10, casp8, 111588089 [CASP8], 111588107 [CASP8]).
* casp10 group activates casp7.
* 111571898 [BCL2L11] inhibits bcl2l1 group (bcl2l1, 111579931 [BCL2], 111588684 [BCL2], 111573969 [BCL2L1]).
* bcl2l1 group inhibits bax/111562459 [BAX]/zgc:153993.
* diablo/111568103 [DIABLO] inhibits birc2 group (birc2, xiap, birc5a, birc5b).
* birc2 group inhibits casp9, casp7 and casp3a/casp3b/111577084 [CASP3].
* casp9 activates casp7 and casp3a/casp3b/111577084 [CASP3].
* htra2 inhibits birc2 group.
* septin4b/111587388 [SEPT4] inhibits birc2 group.
* 111577830 [CYC]/111579709 [CYC]/111585047 [CYC] activates apaf1.
* apaf1 activates casp9.
* mapk9 group (mapk9, mapk10, mapk8a, mapk8b) indirectly activates apaf1.
* birc7 inhibits casp7.
* nradd/ngfrb/ngfra activates fadd.

## Genes
* apaf1 (111578144): apoptotic protease-activating factor 1 isoform X1 [K02084]
* 111562459: apoptosis regulator BAX-like [K02159]
* zgc:153993 (111576238): apoptosis regulator BAX-like [K02159]
* bax (111581681): apoptosis regulator BAX [K02159]
* 111579931: apoptosis regulator Bcl-2-like [K02161]
* 111588684: apoptosis regulator Bcl-2-like [K02161]
* 111577084: caspase-3-like [K02187; EC 3.4.22.56]
* casp3a (111580236): caspase-3-like [K02187; EC 3.4.22.56]
* casp3b (111580983): caspase-3-like [K02187; EC 3.4.22.56]
* fadd (111583532): protein FADD [K02373]
* boka (111575984): Bcl-2-related ovarian killer protein [K02561]
* bokb (111578806): Bcl-2-related ovarian killer protein [K02561]
* nradd (111572032): death domain-containing membrane protein NRADD-like [K02583]
* ngfrb (111579039): tumor necrosis factor receptor superfamily member 16-like [K02583]
* ngfra (111588910): tumor necrosis factor receptor superfamily member 16-like [K02583]
* tnfrsf1a (111586342): tumor necrosis factor receptor superfamily member 1A-like [K03158]
* casp7 (111567292): caspase-7 [K04397; EC 3.4.22.60]
* casp10 (111586360): caspase-8 [K04398; EC 3.4.22.61]
* 111588089: caspase-8-like [K04398; EC 3.4.22.61]
* casp8 (111588095): caspase-8 [K04398; EC 3.4.22.61]
* 111588107: caspase-8-like [K04398; EC 3.4.22.61]
* casp9 (111572548): caspase-9 [K04399; EC 3.4.22.62]
* casp9 (129349434): caspase-9 [K04399; EC 3.4.22.62]
* mapk9 (111569535): mitogen-activated protein kinase 9 isoform X1 [K04440; EC 2.7.11.24]
* mapk10 (111575648): mitogen-activated protein kinase 10 isoform X1 [K04440; EC 2.7.11.24]
* mapk8a (111577431): mitogen-activated protein kinase 8 isoform X1 [K04440; EC 2.7.11.24]
* mapk8b (111582355): mitogen-activated protein kinase 8 isoform X1 [K04440; EC 2.7.11.24]
* 111573969: bcl-2-like protein 1 [K04570]
* bcl2l1 (111575580): bcl-2-like protein 1 [K04570]
* xiap (111583181): E3 ubiquitin-protein ligase XIAP [K04725; EC 2.3.2.27]
* becn1 (111567294): beclin-1 [K08334]
* htra2 (111578923): serine protease HTRA2, mitochondrial [K08669; EC 3.4.21.108]
* birc5a (111585891): baculoviral IAP repeat-containing protein 5.2-like [K08731]
* birc5b (111587248): baculoviral IAP repeat-containing protein 5.1-A-like [K08731]
* 111577830: cytochrome c-b [K08738]
* 111579709: cytochrome c-a [K08738]
* 111585047: cytochrome c [K08738]
* diablo (111568033): diablo homolog, mitochondrial [K10522]
* 111568103: diablo homolog, mitochondrial-like isoform X1 [K10522]
* birc6 (111586796): baculoviral IAP repeat-containing protein 6 isoform X1 [K10586; EC 2.3.2.23]
* birc2 (111580650): baculoviral IAP repeat-containing protein 2 [K16060]
* birc7 (111574213): baculoviral IAP repeat-containing protein 7-like [K16061]
* 111571898: uncharacterized protein LOC111571898 isoform X1 [K16341]
* septin4b (111572992): septin-4 isoform X1 [K16943]
* 111587388: septin-5-like isoform X1 [K16943]
